L-phenylalanine degradation in Galemys pyrenaicus

Class: Amino-acid degradation. Proteins placed by automatic annotation (unreviewed entries).

Sub-pathway: acetoacetate and fumarate from L-phenylalanine
Step 2 of 6: tyrosine transaminase (EC 2.6.1.5); aromatic-amino-acid transaminase (EC 2.6.1.57). Genes: J0S82_015013 (A0A8J6ACE6)
  L-tyrosine + 2-oxoglutarate = 3-(4-hydroxyphenyl)pyruvate + L-glutamate [RHEA:15093]
Step 4 of 6: homogentisate 1,2-dioxygenase (EC 1.13.11.5). Genes: J0S82_014993 (A0A8J6AME9)
  homogentisate + O2 = 4-maleylacetoacetate + H(+) [RHEA:15449]
Step 5 of 6: maleylacetoacetate isomerase (EC 5.2.1.2). Genes: J0S82_003216 (A0A8J6DNL9)
  4-maleylacetoacetate = 4-fumarylacetoacetate [RHEA:14817]
Step 6 of 6: fumarylacetoacetase (EC 3.7.1.2). Genes: J0S82_016157 (A0A8J6A8K6)
  4-fumarylacetoacetate + H2O = acetoacetate + fumarate + H(+) [RHEA:10244]
